Enterobactin biosynthesis in Pseudomonas karstica

Class: Siderophore biosynthesis. Proteins placed by automatic annotation (unreviewed entries).

Member. Genes: GIR22_25190 (A0A7X2RWR3)
  apo-[peptidyl-carrier protein] + CoA = holo-[peptidyl-carrier protein] + adenosine 3',5'-bisphosphate + H(+) [RHEA:46228]
  apo-[aryl-carrier protein] + CoA = holo-[aryl-carrier protein] + adenosine 3',5'-bisphosphate + H(+) [RHEA:48404]
